Hypericibacter-adhaerens (paromita98/RECONSTRUCTION-OF-GENOME-SCALE-METABOLIC-MODEL): taurine biosynthesis II
Organism: Hypericibacter adhaerens
3 reactions and 1 gene.

reaction | equation | compartment | EC | gene rule | PMID
rxn02398_c0: N,N-dimethylaniline,NADPH:oxygen oxidoreductase(N-oxide-forming) | H+ + O2 + NADPH + N,N-Dimethylaniline <=> H2O + NADP + N,N-Dimethylaniline N-oxide | cytosol | 1.14.13.8, 1.13.12.11 | NZ_CP042582_1_4346319_4345054 | -
rxn03899_c0: N,N,N-trimethylamine,NADPH:oxygen oxidoreductase (N-oxide-forming) | O2 + NADH + (CH3)3N => H2O + NAD + (CH3)3NO | cytosol | 1.14.13.8, 1.13.12.11 | NZ_CP042582_1_4346319_4345054 | -
rxn11794_c0: tamoxifen,NADPH:oxygen oxidoreductase (N-oxide-forming) | O2 + NADPH + Tamoxifen <=> H2O + NADP + Tamoxifen N-oxide | cytosol | 1.14.13.8, 1.13.12.11 | NZ_CP042582_1_4346319_4345054 | -